# Coenzyme metabolism > biotin biosynthesis > biotin synthase

Organism: Oropetium thomaeum
Source: MapMan bin assignment (PLAZA 5.0)

Genes assigned to this bin (1):
- Ot_Chr9_g14624

Identifier: 7.6.3
Parent bin: Coenzyme metabolism > biotin biosynthesis
